Pathway: Valine, leucine and isoleucine degradation - Thermodesulfobium acidiphilum
KEGG pathway taci00280
Organism: Thermodesulfobium acidiphilum (Prokaryotes > Bacteria > Thermodesulfobiota > Thermodesulfobium)
Derived from the reference map by orthology, which does not show that the pathway is active here.
Only part of this genome's gene assignments is listed here.
Class: Metabolism > Amino acid metabolism

[Reactions]
  L-Leucine <=> 4-Methyl-2-oxopentanoate. L-Leucine + 2-Oxoglutarate <=> 4-Methyl-2-oxopentanoate + L-Glutamate (R01090, EC 2.6.1.42). Catalysed by branched-chain amino acid aminotransferase: TDSAC_0834.
  Enzyme N6-(dihydrolipoyl)lysine => Enzyme N6-(lipoyl)lysine. Enzyme N6-(dihydrolipoyl)lysine + NAD+ <=> Enzyme N6-(lipoyl)lysine + NADH + H+ (R07618, EC 1.8.1.4). Catalysed by dihydrolipoyl dehydrogenase: TDSAC_1121.
  (S)-3-Hydroxyisobutyrate <=> (S)-Methylmalonate semialdehyde. (S)-3-Hydroxyisobutyrate + NAD+ <=> (S)-Methylmalonate semialdehyde + NADH + H+ (R05066, EC 1.1.1.31). Catalysed by 3-hydroxyisobutyrate dehydrogenase: TDSAC_1361.
  L-Valine <=> 3-Methyl-2-oxobutanoic acid. L-Valine + 2-Oxoglutarate <=> 3-Methyl-2-oxobutanoic acid + L-Glutamate (R01214, EC 2.6.1.42). Catalysed by branched-chain amino acid aminotransferase: TDSAC_0834.
  L-Isoleucine <=> (S)-3-Methyl-2-oxopentanoic acid. L-Isoleucine + 2-Oxoglutarate <=> (S)-3-Methyl-2-oxopentanoic acid + L-Glutamate (R02199, EC 2.6.1.42). Catalysed by branched-chain amino acid aminotransferase: TDSAC_0834.
  L-3-Aminoisobutanoate <=> (S)-Methylmalonate semialdehyde. L-3-Aminoisobutanoate + 2-Oxoglutarate <=> (S)-Methylmalonate semialdehyde + L-Glutamate (R04188, EC 2.6.1.22). Catalysed by 4-aminobutyrate aminotransferase / (S)-3-amino-2-methylpropionate transaminase / 5-aminovalerate transaminase: TDSAC_0147.
